Cholesterol metabolism in Sus scrofa

Class: Steroid metabolism. Proteins placed by automatic annotation (unreviewed entries).

Member: ferredoxin--NAD(P)(+) reductase (naphthalene dioxygenase ferredoxin-specific) (EC 1.18.1.7); ferredoxin--NADP(+) reductase (EC 1.18.1.2); adrenodoxin-NADP(+) reductase (EC 1.18.1.6). Genes: FDXR (A0A287B6C5)
  2 reduced [2Fe-2S]-[ferredoxin] + NADP(+) + H(+) = 2 oxidized [2Fe-2S]-[ferredoxin] + NADPH [RHEA:20125]
  2 reduced [adrenodoxin] + NADP(+) + H(+) = 2 oxidized [adrenodoxin] + NADPH [RHEA:42312]
Member. Genes: STAR (Q5Q0U1)
  cholesterol(in) = cholesterol(out) [RHEA:39747]
Member: adrenodoxin-NADP(+) reductase (EC 1.18.1.6). Genes: FDXR (F1RV70)
  2 reduced [adrenodoxin] + NADP(+) + H(+) = 2 oxidized [adrenodoxin] + NADPH [RHEA:42312]
Member: adrenodoxin-NADP(+) reductase (EC 1.18.1.6); ferredoxin--NAD(P)(+) reductase (naphthalene dioxygenase ferredoxin-specific) (EC 1.18.1.7); ferredoxin--NADP(+) reductase (EC 1.18.1.2). Genes: FDXR (A0A287ASY8)
  2 reduced [adrenodoxin] + NADP(+) + H(+) = 2 oxidized [adrenodoxin] + NADPH [RHEA:42312]
  2 reduced [2Fe-2S]-[ferredoxin] + NADP(+) + H(+) = 2 oxidized [2Fe-2S]-[ferredoxin] + NADPH [RHEA:20125]
Member: glucosylceramidase (EC 3.2.1.45); galactosylceramidase (EC 3.2.1.46). Genes: GBA1 (A0A4X1W0Q8)
  beta-D-glucosyl-N-(9Z-octadecenoyl)-sphing-4E-enine + cholesterol = N-(9Z-octadecenoyl)-sphing-4-enine + cholesteryl 3-beta-D-glucoside [RHEA:58324]
  a beta-D-glucosyl-(1<->1')-N-acylsphing-4-enine + cholesterol = cholesteryl 3-beta-D-glucoside + an N-acylsphing-4-enine [RHEA:58264]
  cholesteryl 3-beta-D-glucoside + H2O = cholesterol + D-glucose [RHEA:11956]
  a beta-D-glucosyl-(1<->1')-N-acylsphing-4-enine + H2O = an N-acylsphing-4-enine + D-glucose [RHEA:13269]
  a beta-D-galactosyl-(1<->1')-N-acylsphing-4-enine + cholesterol = cholesteryl 3-beta-D-galactoside + an N-acylsphing-4-enine [RHEA:70235]
  1-(beta-D-galactosyl)-N-dodecanoylsphing-4-enine + cholesterol = cholesteryl 3-beta-D-galactoside + N-dodecanoylsphing-4-enine [RHEA:70255]
  a beta-D-galactosyl-(1<->1')-N-acylsphing-4-enine + H2O = D-galactose + an N-acylsphing-4-enine [RHEA:14297]
  beta-D-glucosyl-N-octanoylsphing-4E-enine + cholesterol = N-octanoylsphing-4-enine + cholesteryl 3-beta-D-glucoside [RHEA:70303]
  beta-D-glucosyl-(1<->1')-N-(15Z-tetracosenoyl)-sphing-4-enine + cholesterol = N-(15Z-tetracosenoyl)-sphing-4-enine + cholesteryl 3-beta-D-glucoside [RHEA:70315]
  a beta-D-xylosyl-(1<->1')-N-acylsphing-4-enine + cholesterol = cholesteryl 3-beta-D-xyloside + an N-acylsphing-4-enine [RHEA:70239]
  beta-D-glucosyl-N-dodecanoylsphing-4-enine + cholesterol = N-dodecanoylsphing-4-enine + cholesteryl 3-beta-D-glucoside [RHEA:70307]
  beta-D-glucosyl-(1<->1)-N-octadecanoylsphing-4-enine + cholesterol = cholesteryl 3-beta-D-glucoside + N-octadecanoylsphing-4-enine [RHEA:70311]
  beta-D-xylosyl-(1<->1')-N-(9Z-octadecenoyl)-sphing-4-enine + cholesterol = cholesteryl 3-beta-D-xyloside + N-(9Z-octadecenoyl)-sphing-4-enine [RHEA:70251]
Member: galactosylceramidase (EC 3.2.1.46); glucosylceramidase (EC 3.2.1.45). Genes: GBA1 (A0A5G2R4K3)
  beta-D-glucosyl-N-(9Z-octadecenoyl)-sphing-4E-enine + cholesterol = N-(9Z-octadecenoyl)-sphing-4-enine + cholesteryl 3-beta-D-glucoside [RHEA:58324]
  1-(beta-D-galactosyl)-N-dodecanoylsphing-4-enine + cholesterol = cholesteryl 3-beta-D-galactoside + N-dodecanoylsphing-4-enine [RHEA:70255]
  a beta-D-galactosyl-(1<->1')-N-acylsphing-4-enine + H2O = D-galactose + an N-acylsphing-4-enine [RHEA:14297]
  a beta-D-glucosyl-(1<->1')-N-acylsphing-4-enine + cholesterol = cholesteryl 3-beta-D-glucoside + an N-acylsphing-4-enine [RHEA:58264]
  a beta-D-galactosyl-(1<->1')-N-acylsphing-4-enine + cholesterol = cholesteryl 3-beta-D-galactoside + an N-acylsphing-4-enine [RHEA:70235]
  a beta-D-glucosyl-(1<->1')-N-acylsphing-4-enine + H2O = an N-acylsphing-4-enine + D-glucose [RHEA:13269]
  cholesteryl 3-beta-D-glucoside + H2O = cholesterol + D-glucose [RHEA:11956]
  beta-D-glucosyl-(1<->1)-N-octadecanoylsphing-4-enine + cholesterol = cholesteryl 3-beta-D-glucoside + N-octadecanoylsphing-4-enine [RHEA:70311]
  beta-D-xylosyl-(1<->1')-N-(9Z-octadecenoyl)-sphing-4-enine + cholesterol = cholesteryl 3-beta-D-xyloside + N-(9Z-octadecenoyl)-sphing-4-enine [RHEA:70251]
  beta-D-glucosyl-N-octanoylsphing-4E-enine + cholesterol = N-octanoylsphing-4-enine + cholesteryl 3-beta-D-glucoside [RHEA:70303]
  beta-D-glucosyl-(1<->1')-N-(15Z-tetracosenoyl)-sphing-4-enine + cholesterol = N-(15Z-tetracosenoyl)-sphing-4-enine + cholesteryl 3-beta-D-glucoside [RHEA:70315]
  a beta-D-xylosyl-(1<->1')-N-acylsphing-4-enine + cholesterol = cholesteryl 3-beta-D-xyloside + an N-acylsphing-4-enine [RHEA:70239]
  beta-D-glucosyl-N-dodecanoylsphing-4-enine + cholesterol = N-dodecanoylsphing-4-enine + cholesteryl 3-beta-D-glucoside [RHEA:70307]
Other members. Genes: STAR (A0A287BSV5)
